Pathway: Biosynthesis of various plant secondary metabolites - Brucella anthropi OAB
KEGG pathway oah00999
Organism: Brucella anthropi OAB (Prokaryotes > Bacteria > Alphaproteobacteria > Brucella)
Genes are placed on KEGG's reference pathway by orthology. The organism may not use every step.
Class: Metabolism > Biosynthesis of other secondary metabolites

## Reactions
- L-Methionine => S-Adenosyl-L-methionine. Orthophosphate + Diphosphate + S-Adenosyl-L-methionine <=> ATP + L-Methionine + H2O (R00177, EC 2.5.1.6). Catalysed by S-adenosylmethionine synthetase: metK (DR92_289).
- cis-beta-D-Glucosyl-2-hydroxycinnamate => cis-2-Hydroxycinnamate. cis-beta-D-Glucosyl-2-hydroxycinnamate + H2O <=> cis-2-Hydroxycinnamate + D-Glucose (R04998, EC 3.2.1.21). Catalysed by beta-glucosidase: DR92_3781.
- 3-Dehydroshikimate => 3,5-Dehydroshikimate. 3-Dehydroshikimate + NADP+ <=> 3,5-Dehydroshikimate + NADPH + H+ (R12885, EC 1.1.1.25). Catalysed by shikimate dehydrogenase: aroE (DR92_388).

## Compounds on the reference map, across all species
S-Adenosyl-L-methionine; Acetyl-CoA; Oxaloacetate; L-Aspartate; L-Methionine; Phosphoenolpyruvate; L-Tryptophan; L-Phenylalanine; L-Tyrosine; Malonyl-CoA; Anthranilate; Agmatine; p-Coumaroyl-CoA; Chorismate; Prephenate; Caffeoyl-CoA; Geranylgeranyl diphosphate; Feruloyl-CoA; trans-Cinnamate; trans,trans-Farnesyl diphosphate; Indole; Shikimate; Coniferyl alcohol; Squalene; Bergaptol; Xanthotoxol; (S)-2,3-Epoxysqualene; 1-O-Galloyl-beta-D-glucose; 3-(2-Hydroxyphenyl)propanoate; Gallate; Scopolin; Bergapten; Scopoletin; trans-2-Hydroxycinnamate; Xanthotoxin; Isopimpinellin; Dihydrocoumarin; 3-Dehydroshikimate; 5-Hydroxyxanthotoxin; Indoleglycerol phosphate; p-Coumaroylagmatine; Pentagalloylglucose; DIMBOA-glucoside; trans-beta-D-Glucosyl-2-hydroxycinnamate; Nicotianamine; (+)-Pinoresinol; cis-2-Hydroxycinnamate; cis-beta-D-Glucosyl-2-hydroxycinnamate; Coumarin; Zeaxanthin; Dronabinol; Cannabidiol; Gramine; Hordatine A; Hordatine B; Crocetin; Crocin; beta-Amyrin; Echinocystic acid; Ginsenoside Rg1; Quillaic acid; Angelicin; Esculetin; Fraxetin; Marmesin; Psoralen; Scoparone; Umbelliferone; Deoxypodophyllotoxin; Dihydroanhydropodorhizol; Lariciresinol; Matairesinol; Cannabidiolic acid; Podophyllotoxin; 3-Hydroxyindolin-2-one; Indolin-2-one; 2'-Deoxymugineic acid; 3''-Deamino-3''-oxonicotianamine; Mugineic acid; 3-Epihydroxymugineic acid; 3-Epihydroxy-2'-deoxymugineic acid; HBOA; DIBOA; DIBOA-glucoside; Picrocrocin; Safranal; Oleanolic acid; trans-Crocetin (beta-D-glucosyl) (beta-D-gentibiosyl) ester; TRIBOA-glucoside; Isoscopoletin; Osthenol; Demethylsuberosin; Secoisolariciresinol; Feruloylagmatine; (+)-Columbianetin; Crocetin dialdehyde; (3S)-3-Hydroxycyclocitral; Dammarenediol-II; beta-D-Glucosyl crocetin; Bis(beta-D-glucosyl) crocetin; beta-D-Gentiobiosyl crocetin; Cannabigerolate; 3,5,7-Trioxododecanoyl-CoA; 2,4-Dihydroxy-6-pentylbenzoate; (-)-Lariciresinol; (-)-Pinoresinol; (+)-Secoisolariciresinol; Ginsenoside Rb1; Protopanaxadiol; Protopanaxatriol; Ginsenoside Rd; Ginsenoside Rg3; Ginsenoside F2; Ginsenoside F1; beta-Citraurin; Bursehernin; (-)-5'-Demethylyatein; Pluviatolide; 6-Hydroxyferuloyl-CoA; 3-(Aminomethyl)indole; (1H-Indol-3-yl)-N-methylmethanamine; Delta9-Tetrahydrocannabinolate; Sideretin; 2,4-Dihydroxycinnamoyl-CoA; Ginsenoside C-K; (20S)-Ginsenoside Rh2; Ginsenoside Rh1; Bergamottin; Epoxybergamottin; 6',7'-Dihydroxybergamottin; 3,5-Dehydroshikimate; 5,8-Dihydroxypsoralen; 8-Hydroxybergapten; 6,7,8-Trihydroxycoumarin; Quillaic acid 3-O-beta-D-glucuronide; Quillaic acid 3-O-beta-D-galactosyl-1,2-beta-D-glucuronide; Quillaic acid 3-O-beta-D-xylosyl-1,3-(beta-D-galactosyl-1,2)-beta-D-glucuronide; Quillaic acid 3-O-alpha-L-rhamnosyl-1,3-(beta-D-galactosyl-1,2)-beta-D-glucuronide; Quillaic acid 3-O-beta-D-xylosyl-1,3-(beta-D-galactosyl-1,2)-beta-D-glucuronide-28-O-beta-D-fucoside; Quillaic acid 3-O-alpha-L-rhamnosyl-1,3-(beta-D-galactosyl-1,2)-beta-D-glucuronide-28-O-beta-D-fucoside; Quillaic acid 3-O-beta-D-xylosyl-1,3-(beta-D-galactosyl-1,2)-beta-D-glucuronide-28-O-alpha-L-rhamnosyl-1,2-beta-D-fucoside; Quillaic acid 3-O-alpha-L-rhamnosyl-1,3-(beta-D-galactosyl-1,2)-beta-D-glucuronide-28-O-alpha-L-rhamnosyl-1,2-beta-D-fucoside; Quillaic acid 3-O-beta-D-xylosyl-1,3-(beta-D-galactosyl-1,2)-beta-D-glucuronide-28-O-beta-D-xylosyl-1,4-alpha-L-rhamnosyl-1,2-beta-D-fucoside; Quillaic acid 3-O-alpha-L-rhamnosyl-1,3-(beta-D-galactosyl-1,2)-beta-D-glucuronide-28-O-beta-D-xylosyl-1,4-alpha-L-rhamnosyl-1,2-beta-D-fucoside; Quillaic acid 3-O-beta-D-xylosyl-1,3-(beta-D-galactosyl-1,2)-beta-D-glucuronide-28-O-beta-D-xylosyl-1,3-beta-D-xylosyl-1,4-alpha-L-rhamnosyl-1,2-beta-D-fucoside; Quillaic acid 3-O-alpha-L-rhamnosyl-1,3-(beta-D-galactosyl-1,2)-beta-D-glucuronide-28-O-beta-D-xylosyl-1,3-beta-D-xylosyl-1,4-alpha-L-rhamnosyl-1,2-beta-D-fucoside; Quillaic acid 3-O-beta-D-xylosyl-1,3-(beta-D-galactosyl-1,2)-beta-D-glucuronide-28-O-beta-D-apiosyl-1,3-beta-D-xylosyl-1,4-alpha-L-rhamnosyl-1,2-beta-D-fucoside; Quillaic acid 3-O-alpha-L-rhamnosyl-1,3-(beta-D-galactosyl-1,2)-beta-D-glucuronide-28-O-beta-D-apiosyl-1,3-beta-D-xylosyl-1,4-alpha-L-rhamnosyl-1,2-beta-D-fucoside; Quillaic acid 3-O-beta-D-xylosyl-1,3-(beta-D-galactosyl-1,2)-beta-D-glucuronide 28-O-beta-D-apiosyl-1,3-beta-D-xylosyl-1,4-(beta-D-glucosyl-1,3)-alpha-L-rhamnosyl-1,2-(alpha-L-rhamnosyl-1,3)-4-O-acetyl-beta-D-fucoside

## Related pathways
- Glycolysis / Gluconeogenesis; Citrate cycle (TCA cycle); Cysteine and methionine metabolism; Phenylalanine, tyrosine and tryptophan biosynthesis; Terpenoid backbone biosynthesis
